L-proline biosynthesis in Cryobacterium psychrotolerans

Class: Amino-acid biosynthesis. Proteins placed by automatic annotation (unreviewed entries).

Sub-pathway: L-glutamate 5-semialdehyde from L-glutamate
Step 1 of 2: glutamate 5-kinase (EC 2.7.2.11). Genes: proB (SAMN05216282_11189, A0A1G9E9M7), proB (SAMN05216282_11188, A0A1G9E9N0)
  L-glutamate + ATP = L-glutamyl 5-phosphate + ADP [RHEA:14877]
Step 2 of 2: glutamate-5-semialdehyde dehydrogenase (EC 1.2.1.41). Genes: proA (SAMN05216282_11190, A0A1G9E9P4)
  L-glutamate 5-semialdehyde + phosphate + NADP(+) = L-glutamyl 5-phosphate + NADPH + H(+) [RHEA:19541]

Sub-pathway: L-proline from L-glutamate 5-semialdehyde
Step 1 of 1: pyrroline-5-carboxylate reductase (EC 1.5.1.2). Genes: proC (SAMN05216282_10863, A0A1G9D3D6)
  L-proline + NADP(+) = (S)-1-pyrroline-5-carboxylate + NADPH + 2 H(+) [RHEA:14109]
  L-proline + NAD(+) = (S)-1-pyrroline-5-carboxylate + NADH + 2 H(+) [RHEA:14105]

Not placed at a step:
Other members. Genes: SAMN05216282_10813 (A0A1G9CZJ3)
